Translation factors in Sphingobium indicum UT26S

Genome GCF_000091125.1 (Alphaproteobacteria); 10 of 21 orthologous groups present.

- TufA, Translation elongation factor EF-Tu, a GTPase (COG0050): SJA_RS02950 (WP_007686588.1, 396 aa)
- Pth, Peptidyl-tRNA hydrolase (COG0193; EC 3.1.1.29): SJA_RS08475 (WP_013040102.1, 189 aa)
- PrfA, Protein chain release factor RF1 (COG0216): SJA_RS00305 (WP_193377931.1, 364 aa)
- Efp, Translation elongation factor P (EF-P)/translation initiation factor 5A (eIF-5A) (COG0231): SJA_RS06205 (WP_007684847.1, 187 aa)
- Tsf, Translation elongation factor EF-Ts (COG0264): SJA_RS11460 (WP_013040631.1, 308 aa)
- InfC, Translation initiation factor IF-3 (COG0290): SJA_RS03740 (WP_013039295.1, 177 aa)
- FusA, Translation elongation factor EF-G, a GTPase (COG0480): SJA_RS02945 (WP_007686589.1, 690 aa)
- InfB, Translation initiation factor IF-2, a GTPase (COG0532): SJA_RS07650 (WP_013039960.1, 862 aa)
- PrfB, Protein chain release factor PrfB (COG1186): SJA_RS03680 (WP_013039286.1, 375 aa), SJA_RS07200 (WP_013039891.1, 141 aa)
- PrfC, Peptide chain release factor RF-3 (COG4108): SJA_RS16345 (WP_013041497.1, 521 aa)
Not found in this genome: SUI1 (COG0023), InfA (COG0361), SUI2 (COG1093), GCD2 (COG1184), eRF1 (COG1503), GCD7 (COG1601), TIF6 (COG1976), EFB1 (COG2092), SelB (COG3276), TEF1 (COG5256), GCD11 (COG5257)
